A KEGG organism pathway
Organism: Saltatorellus ferox Poly30
Derived from the reference map by orthology, which does not show that the pathway is active here.
Only part of this genome's gene assignments is listed here.

Reactions:
  Acetate => Acetyl-CoA. ATP + Acetate + CoA <=> AMP + Diphosphate + Acetyl-CoA (R00235, EC 6.2.1.1). Catalysed by acetyl-CoA synthetase: acsA (Poly30_48430).

Name of this pathway: Glyoxylate and dicarboxylate metabolism - Saltatorellus ferox Poly30
KEGG pathway sfeo00630
Class: Metabolism > Carbohydrate metabolism
